Pathway: Cell cycle - Caulobacter - Sphingosinicella sp. BN140058
KEGG pathway sphs04112
Organism: Sphingosinicella sp. BN140058 (Prokaryotes > Bacteria > Alphaproteobacteria > Sphingosinicella)
Derived from the reference map by orthology, which does not show that the pathway is active here.
Only part of this genome's gene assignments is listed here.
Class: Cellular Processes > Cell growth and death

Interactions and regulation (reference wiring, genes placed by orthology)
- dnaA induces expression of ETR14_00680 [dnaB]/ETR14_27860 [dnaB].
- ETR14_23075 [cckA] activates ETR14_20335 [chpT] by phosphorylation.
- ETR14_23205 [lon] inhibits ETR14_19150 [ccrM].

Genes
- ETR14_23205: endopeptidase La [K01338; EC 3.4.21.53]
- clpP (ETR14_24010): ATP-dependent Clp endopeptidase proteolytic subunit ClpP [K01358; EC 3.4.21.92]
- dnaA (ETR14_25455): chromosomal replication initiator protein [K02313]
- ETR14_00680: replicative DNA helicase [K02314; EC 5.6.2.3]
- ETR14_27860: replicative DNA helicase [K02314; EC 5.6.2.3]
- murG (ETR14_15505): undecaprenyldiphospho-muramoylpentapeptide beta-N-acetylglucosaminyltransferase [K02563; EC 2.4.1.227]
- ETR14_21790: Flp family type IVb pilin [K02651]
- ftsZ (ETR14_08900): cell division protein FtsZ [K03531]
- ftsZ (ETR14_12755): cell division protein FtsZ [K03531]
- ftsZ (ETR14_12760): cell division protein FtsZ [K03531]
- ftsZ (ETR14_15535): cell division protein FtsZ [K03531]
- clpX (ETR14_24015): ATP-dependent Clp protease ATP-binding subunit ClpX [K03544]
- clpX (ETR14_27115): ATP-dependent Clp protease ATP-binding subunit ClpX [K03544]
- ETR14_15500: cell division protein FtsW [K03588; EC 2.4.99.28]
- ftsA (ETR14_15530): cell division protein FtsA [K03590]
- rseP (ETR14_24745): RIP metalloprotease RseP [K11749; EC 3.4.24.-]
- ETR14_26485: RIP metalloprotease [K11749; EC 3.4.24.-]
- ETR14_19150: site-specific DNA-methyltransferase [K13581; EC 2.1.1.72]
- ETR14_23075: response regulator [K13587; EC 2.7.13.3]
- ETR14_20335: histidine phosphotransferase [K13588]
- ETR14_12775: GGDEF domain-containing protein [K13590; EC 2.7.7.65]
